Organism: Meloidogyne hapla. Proteins placed by automatic annotation (unreviewed entries).

Sub-pathway: (R)-mevalonate from acetyl-CoA
Step 2 of 3: hydroxymethylglutaryl-CoA synthase (EC 2.3.3.10). Genes: A0A1I8B1J4
  acetoacetyl-CoA + acetyl-CoA + H2O = (3S)-3-hydroxy-3-methylglutaryl-CoA + CoA + H(+) [RHEA:10188]

Pathway: (R)-mevalonate biosynthesis (metabolic intermediate biosynthesis) in Meloidogyne hapla.
